Glycerophospholipid metabolism in Aeromonas bestiarum (part 2 of 2)
Subsystem of Aeromonas_bestiarum_S27_bc27_testmultiplegenomes (TheMEMOLab/SalmonMicrobialGenomeAtlas_SMGA), a genome-scale metabolic model of Aeromonas bestiarum. It holds 152 reactions and 28 genes.

78. anteisoheptadecanoyl-CDPdiacylglycerolsn-glycerol-3-phosphate 3-phosphatidyltransferase (PGSAAI17)
   CDP-1,2-dianteisoheptadecanoylglycerol (14-methyl-hexadecanoyl, anteiso-C17) + Glycerol 3-phosphate → CMP + proton + Phosphatidylglycerophosphate (14-methyl-hexadecanoyl, anteiso-C17)  (cytosol)
   Genes: Aeromonas_bestiarum_S27_bc27__testmultiplegenomes.RAST.CDS.1366

79. anteisoheptadecanoyl-Phosphatidylglycerophosphate phosphohydrolase (PGPPAI17)
   Water + Phosphatidylglycerophosphate (14-methyl-hexadecanoyl, anteiso-C17) → Phosphatidylglycerol (14-methyl-hexadecanoyl, anteiso-C17) + hydrogenphosphate  (cytosol)
   Genes: Aeromonas_bestiarum_S27_bc27__testmultiplegenomes.RAST.CDS.2104 or Aeromonas_bestiarum_S27_bc27__testmultiplegenomes.RAST.CDS.1255

80. isotetradecanoyl-CDPdiacylglycerolsn-glycerol-3-phosphate 3-phosphatidyltransferase (PGSAI14)
   CDP-1,2-diisotetradecanoylglycerol (12-methyl-tridecanoyl, iso-C14) + Glycerol 3-phosphate → CMP + proton + Phosphatidylglycerophosphate (12-methyltridecanoyl, iso-C14)  (cytosol)
   Genes: Aeromonas_bestiarum_S27_bc27__testmultiplegenomes.RAST.CDS.1366

81. isotetradecanoyl-Phosphatidylglycerophosphate phosphohydrolase (PGPPI14)
   Water + Phosphatidylglycerophosphate (12-methyltridecanoyl, iso-C14) → Phosphatidylglycerol (12-methyltridecanoyl, iso-C14) + hydrogenphosphate  (cytosol)
   Genes: Aeromonas_bestiarum_S27_bc27__testmultiplegenomes.RAST.CDS.2104 or Aeromonas_bestiarum_S27_bc27__testmultiplegenomes.RAST.CDS.1255

82. isopentadecanoyl-CDPdiacylglycerolsn-glycerol-3-phosphate 3-phosphatidyltransferase (PGSAI15)
   CDP-1,2-diisopentadecanoylglycerol (13-methyl-tetradecanoyl, iso-C15) + Glycerol 3-phosphate → CMP + proton + Phosphatidylglycerophosphate (13-methyltetradecanoyl, iso-C15)  (cytosol)
   Genes: Aeromonas_bestiarum_S27_bc27__testmultiplegenomes.RAST.CDS.1366

83. isopentadecanoyl-Phosphatidylglycerophosphate phosphohydrolase (PGPPI15)
   Water + Phosphatidylglycerophosphate (13-methyltetradecanoyl, iso-C15) → Phosphatidylglycerol (13-methyltetradecanoyl, iso-C15) + hydrogenphosphate  (cytosol)
   Genes: Aeromonas_bestiarum_S27_bc27__testmultiplegenomes.RAST.CDS.2104 or Aeromonas_bestiarum_S27_bc27__testmultiplegenomes.RAST.CDS.1255

84. isohexadecanoyl-CDPdiacylglycerolsn-glycerol-3-phosphate 3-phosphatidyltransferase (PGSAI16)
   CDP-1,2-diisohexadecanoylglycerol (14-methyl-pentadecanoyl, iso-C16) + Glycerol 3-phosphate → CMP + proton + Phosphatidylglycerophosphate (14-methylpentadecanoyl, iso-C16)  (cytosol)
   Genes: Aeromonas_bestiarum_S27_bc27__testmultiplegenomes.RAST.CDS.1366

85. isohexadecanoyl-Phosphatidylglycerophosphate phosphohydrolase (PGPPI16)
   Water + Phosphatidylglycerophosphate (14-methylpentadecanoyl, iso-C16) → Phosphatidylglycerol (14-methylpentadecanoyl, iso-C16) + hydrogenphosphate  (cytosol)
   Genes: Aeromonas_bestiarum_S27_bc27__testmultiplegenomes.RAST.CDS.2104 or Aeromonas_bestiarum_S27_bc27__testmultiplegenomes.RAST.CDS.1255

86. isoheptadecanoyl-CDPdiacylglycerolsn-glycerol-3-phosphate 3-phosphatidyltransferase (PGSAI17)
   CDP-1,2-diisoheptadecanoylglycerol (15-methyl-hexadecanoyl, iso-C17) + Glycerol 3-phosphate → CMP + proton + Phosphatidylglycerophosphate (15-methyl-hexadecanoyl, iso-C17)  (cytosol)
   Genes: Aeromonas_bestiarum_S27_bc27__testmultiplegenomes.RAST.CDS.1366

87. isoheptadecanoyl-Phosphatidylglycerophosphate phosphohydrolase (PGPPI17)
   Water + Phosphatidylglycerophosphate (15-methyl-hexadecanoyl, iso-C17) → Phosphatidylglycerol (15-methyl-hexadecanoyl, iso-C17) + hydrogenphosphate  (cytosol)
   Genes: Aeromonas_bestiarum_S27_bc27__testmultiplegenomes.RAST.CDS.2104 or Aeromonas_bestiarum_S27_bc27__testmultiplegenomes.RAST.CDS.1255

88. Phosphatidylserine syntase (n-C18:0) (PSSA180), EC 2.7.8.8
   CDP-1,2-dioctadecanoylglycerol + L-serine → CMP + proton + phosphatidylserine (dioctadecanoyl, n-C18:0)  (cytosol)
   Genes: Aeromonas_bestiarum_S27_bc27__testmultiplegenomes.RAST.CDS.2891

89. Phosphatidylserine decarboxylase (n-C18:0) (PSD180), EC 4.1.1.65
   proton + phosphatidylserine (dioctadecanoyl, n-C18:0) → Carbon dioxide + phosphatidylethanolamine (dioctadecanoyl, n-C18:0)  (cytosol)
   Genes: Aeromonas_bestiarum_S27_bc27__testmultiplegenomes.RAST.CDS.3348 or Aeromonas_bestiarum_S27_bc27__testmultiplegenomes.RAST.CDS.2229

90. diacylglycerol kinase (n-C18:1) (DAGK181)
   1,2-Diacyl-sn-glycerol (dioctadec-11-enoyl, n-C18:1) + ATP → ADP + proton + 1,2-dioctadec-11-enoyl-sn-glycerol 3-phosphate  (cytosol)
   Genes: Aeromonas_bestiarum_S27_bc27__testmultiplegenomes.RAST.CDS.1313

91. Glycerophosphodiester Phosphodiesterase (Glycerophosphocholine) (GPDDA1), EC 3.1.4.2, 3.1.4.46
   sn-Glycero-3-phosphocholine + Water → Choline + Glycerol 3-phosphate + proton  (cytosol)
   Genes: Aeromonas_bestiarum_S27_bc27__testmultiplegenomes.RAST.CDS.4244

92. Glycerophosphodiester phosphodiesterase (Glycerophosphoserine) (GPDDA3), EC 3.1.4.46
   Glycerophosphoserine + Water → Glycerol 3-phosphate + proton + L-serine  (cytosol)
   Genes: Aeromonas_bestiarum_S27_bc27__testmultiplegenomes.RAST.CDS.4244

93. anteisopentadecanoyl-CDPdiacylglycerol-serine O-phosphatidyltransferase (PSSAAI15)
   CDP-1,2-dianteisopentadecanoylglycerol (12-methyl-tetradecanoyl, anteiso-C15) + L-serine → CMP + proton + Phosphatidylserine (12-methyl-tetradecanoyl, anteiso-C15)  (cytosol)
   Genes: Aeromonas_bestiarum_S27_bc27__testmultiplegenomes.RAST.CDS.2891

94. anteisopentadecanoyl-phosphatidylserine decarboxylase (PSDAI15)
   proton + Phosphatidylserine (12-methyl-tetradecanoyl, anteiso-C15) → Carbon dioxide + Phosphatidylethanolamine (12-methyl-tetradecanoyl, anteiso-C15)  (cytosol)
   Genes: Aeromonas_bestiarum_S27_bc27__testmultiplegenomes.RAST.CDS.2229 or Aeromonas_bestiarum_S27_bc27__testmultiplegenomes.RAST.CDS.3348

95. anteisoheptadecanoyl-CDPdiacylglycerol-serine O-phosphatidyltransferase (PSSAAI17)
   CDP-1,2-dianteisoheptadecanoylglycerol (14-methyl-hexadecanoyl, anteiso-C17) + L-serine → CMP + proton + Phosphatidylserine (14-methyl-hexadecanoyl, anteiso-C17)  (cytosol)
   Genes: Aeromonas_bestiarum_S27_bc27__testmultiplegenomes.RAST.CDS.2891

96. anteisoheptadecanoyl-phosphatidylserine decarboxylase (PSDAI17)
   proton + Phosphatidylserine (14-methyl-hexadecanoyl, anteiso-C17) → Carbon dioxide + Phosphatidylethanolamine (14-methyl-hexadecanoyl, anteiso-C17)  (cytosol)
   Genes: Aeromonas_bestiarum_S27_bc27__testmultiplegenomes.RAST.CDS.2229 or Aeromonas_bestiarum_S27_bc27__testmultiplegenomes.RAST.CDS.3348

97. isotetradecanoyl-CDPdiacylglycerol-serine O-phosphatidyltransferase (PSSAI14)
   CDP-1,2-diisotetradecanoylglycerol (12-methyl-tridecanoyl, iso-C14) + L-serine → CMP + proton + Phosphatidylserine (12-methyl-tridecanoyl, iso-C14)  (cytosol)
   Genes: Aeromonas_bestiarum_S27_bc27__testmultiplegenomes.RAST.CDS.2891

98. isotetradecanoyl-phosphatidylserine decarboxylase (PSDI14)
   proton + Phosphatidylserine (12-methyl-tridecanoyl, iso-C14) → Carbon dioxide + Phosphatidylethanolamine (12-methyl-tridecanoyl, iso-C14)  (cytosol)
   Genes: Aeromonas_bestiarum_S27_bc27__testmultiplegenomes.RAST.CDS.2229 or Aeromonas_bestiarum_S27_bc27__testmultiplegenomes.RAST.CDS.3348

99. isopentadecanoyl-CDPdiacylglycerol-serine O-phosphatidyltransferase (PSSAI15)
   CDP-1,2-diisopentadecanoylglycerol (13-methyl-tetradecanoyl, iso-C15) + L-serine → CMP + proton + Phosphatidylserine (13-methyl-tetradecanoyl, iso-C15)  (cytosol)
   Genes: Aeromonas_bestiarum_S27_bc27__testmultiplegenomes.RAST.CDS.2891

100. isopentadecanoyl-phosphatidylserine decarboxylase (PSDI15)
   proton + Phosphatidylserine (13-methyl-tetradecanoyl, iso-C15) → Carbon dioxide + Phosphatidylethanolamine (13-methyl-tetradecanoyl, iso-C15)  (cytosol)
   Genes: Aeromonas_bestiarum_S27_bc27__testmultiplegenomes.RAST.CDS.3348 or Aeromonas_bestiarum_S27_bc27__testmultiplegenomes.RAST.CDS.2229

101. isohexadecanoyl-CDPdiacylglycerol-serine O-phosphatidyltransferase (PSSAI16)
   CDP-1,2-diisohexadecanoylglycerol (14-methyl-pentadecanoyl, iso-C16) + L-serine → CMP + proton + Phosphatidylserine (14-methyl-pentadecanoyl, iso-C16)  (cytosol)
   Genes: Aeromonas_bestiarum_S27_bc27__testmultiplegenomes.RAST.CDS.2891

102. isohexadecanoyl-phosphatidylserine decarboxylase (PSDI16)
   proton + Phosphatidylserine (14-methyl-pentadecanoyl, iso-C16) → Carbon dioxide + Phosphatidylethanolamine (14-methyl-pentadecanoyl, iso-C16)  (cytosol)
   Genes: Aeromonas_bestiarum_S27_bc27__testmultiplegenomes.RAST.CDS.3348 or Aeromonas_bestiarum_S27_bc27__testmultiplegenomes.RAST.CDS.2229

103. isoheptadecanoyl-CDPdiacylglycerol-serine O-phosphatidyltransferase (PSSAI17)
   CDP-1,2-diisoheptadecanoylglycerol (15-methyl-hexadecanoyl, iso-C17) + L-serine → CMP + proton + Phosphatidylserine (15-methyl-hexadecanoyl, iso-C17)  (cytosol)
   Genes: Aeromonas_bestiarum_S27_bc27__testmultiplegenomes.RAST.CDS.2891

104. isoheptadecanoyl-phosphatidylserine decarboxylase (PSDI17)
   proton + Phosphatidylserine (15-methyl-hexadecanoyl, iso-C17) → Carbon dioxide + Phosphatidylethanolamine (15-methyl-hexadecanoyl, iso-C17)  (cytosol)
   Genes: Aeromonas_bestiarum_S27_bc27__testmultiplegenomes.RAST.CDS.2229 or Aeromonas_bestiarum_S27_bc27__testmultiplegenomes.RAST.CDS.3348

105. anteisoheptadecanoyl-Diacylglycerol kinase (IAHDGK)
   1,2-Dianteisoheptadecanoyl-sn-glycerol + ATP → ADP + proton + 1,2-dianteisoheptadecanoyl-sn-glycerol 3-phosphate (14-methyl-hexadecanoyl, anteiso-C17)  (cytosol)
   Genes: Aeromonas_bestiarum_S27_bc27__testmultiplegenomes.RAST.CDS.1313

106. anteisoheptadecanoyl-phosphatidate cytidylyltransferase (DASYNAI17)
   CTP + proton + 1,2-dianteisoheptadecanoyl-sn-glycerol 3-phosphate (14-methyl-hexadecanoyl, anteiso-C17) → CDP-1,2-dianteisoheptadecanoylglycerol (14-methyl-hexadecanoyl, anteiso-C17) + Diphosphate  (cytosol)
   Genes: Aeromonas_bestiarum_S27_bc27__testmultiplegenomes.RAST.CDS.1888

107. anteisopentadecanoyl-Diacylglycerol kinase (IAPDGK)
   1,2-Dianteisopentadecanoyl-sn-glycerol + ATP → ADP + proton + 1,2-dianteisopentadecanoyl-sn-glycerol 3-phosphate (12-methyl-tetradecanoyl, anteiso-C15)  (cytosol)
   Genes: Aeromonas_bestiarum_S27_bc27__testmultiplegenomes.RAST.CDS.1313

108. anteisopentadecanoyl-phosphatidate cytidylyltransferase (DASYNAI15)
   CTP + proton + 1,2-dianteisopentadecanoyl-sn-glycerol 3-phosphate (12-methyl-tetradecanoyl, anteiso-C15) → CDP-1,2-dianteisopentadecanoylglycerol (12-methyl-tetradecanoyl, anteiso-C15) + Diphosphate  (cytosol)
   Genes: Aeromonas_bestiarum_S27_bc27__testmultiplegenomes.RAST.CDS.1888

109. isoheptadecanoyl-Diacylglycerol kinase (IHDGK)
   1,2-Diisoheptadecanoyl-sn-glycerol + ATP → ADP + proton + 1,2-diisoheptadecanoyl-sn-glycerol 3-phosphate (15-methyl-hexadecanoyl, iso-C17)  (cytosol)
   Genes: Aeromonas_bestiarum_S27_bc27__testmultiplegenomes.RAST.CDS.1313

110. isoheptadecanoyl-phosphatidate cytidylyltransferase (DASYNI17)
   CTP + proton + 1,2-diisoheptadecanoyl-sn-glycerol 3-phosphate (15-methyl-hexadecanoyl, iso-C17) → CDP-1,2-diisoheptadecanoylglycerol (15-methyl-hexadecanoyl, iso-C17) + Diphosphate  (cytosol)
   Genes: Aeromonas_bestiarum_S27_bc27__testmultiplegenomes.RAST.CDS.1888

111. isohexadecanoyl-Diacylglycerol kinase (IHXDGK)
   1,2-Diisohexadecanoyl-sn-glycerol + ATP → ADP + proton + 1,2-diisohexadecanoyl-sn-glycerol 3-phosphate (14-methyl-pentadecanoyl, iso-C16)  (cytosol)
   Genes: Aeromonas_bestiarum_S27_bc27__testmultiplegenomes.RAST.CDS.1313

112. isohexadecanoyl-phosphatidate cytidylyltransferase (DASYNI16)
   CTP + proton + 1,2-diisohexadecanoyl-sn-glycerol 3-phosphate (14-methyl-pentadecanoyl, iso-C16) → CDP-1,2-diisohexadecanoylglycerol (14-methyl-pentadecanoyl, iso-C16) + Diphosphate  (cytosol)
   Genes: Aeromonas_bestiarum_S27_bc27__testmultiplegenomes.RAST.CDS.1888

113. isopentadecanoyl-Diacylglycerol kinase (IPDGK)
   1,2-Diisopentadecanoyl-sn-glycerol + ATP → ADP + proton + 1,2-diisopentadecanoyl-sn-glycerol 3-phosphate (13-methyl-tetradecanoyl, iso-C15)  (cytosol)
   Genes: Aeromonas_bestiarum_S27_bc27__testmultiplegenomes.RAST.CDS.1313

114. isopentadecanoyl-phosphatidate cytidylyltransferase (DASYNI15)
   CTP + proton + 1,2-diisopentadecanoyl-sn-glycerol 3-phosphate (13-methyl-tetradecanoyl, iso-C15) → CDP-1,2-diisopentadecanoylglycerol (13-methyl-tetradecanoyl, iso-C15) + Diphosphate  (cytosol)
   Genes: Aeromonas_bestiarum_S27_bc27__testmultiplegenomes.RAST.CDS.1888

115. isotetradecanoyl-Diacylglycerol kinase (ITDGK)
   1,2-Diisotetradecanoyl-sn-glycerol + ATP → ADP + proton + 1,2-diisotetradecanoyl-sn-glycerol 3-phosphate (12-methyl-tridecanoyl, iso-C14)  (cytosol)
   Genes: Aeromonas_bestiarum_S27_bc27__testmultiplegenomes.RAST.CDS.1313

116. isotetradecanoyl-phosphatidate cytidylyltransferase (DASYNI14)
   CTP + proton + 1,2-diisotetradecanoyl-sn-glycerol 3-phosphate (12-methyl-tridecanoyl, iso-C14) → CDP-1,2-diisotetradecanoylglycerol (12-methyl-tridecanoyl, iso-C14) + Diphosphate  (cytosol)
   Genes: Aeromonas_bestiarum_S27_bc27__testmultiplegenomes.RAST.CDS.1888

117. Lysophospholipase L1 (2-acylglycerophosphoethanolamine, n-C12:0) (LPLIPAL1E120)
   1-Acyl-sn-glycero-3-phosphoethanolamine (n-C12:0) + Water → laurate + sn-Glycero-3-phosphoethanolamine + proton  (cytosol)
   Genes: Aeromonas_bestiarum_S27_bc27__testmultiplegenomes.RAST.CDS.3057

118. Glycerophosphodiester phosphodiesterase (Glycerophosphoethanolamine) (GPDDA2), EC 3.1.4.2, 3.1.4.46
   sn-Glycero-3-phosphoethanolamine + Water → Ethanolamine + Glycerol 3-phosphate + proton  (cytosol)
   Genes: Aeromonas_bestiarum_S27_bc27__testmultiplegenomes.RAST.CDS.4244

119. Lysophospholipase L1 (2-acylglycerophosphoethanolamine, n-C14:0) (LPLIPAL1E140)
   1-Acyl-sn-glycero-3-phosphoethanolamine (n-C14:0) + Water → sn-Glycero-3-phosphoethanolamine + proton + tetradecanoate (n-C14:0)  (cytosol)
   Genes: Aeromonas_bestiarum_S27_bc27__testmultiplegenomes.RAST.CDS.3057

120. Lysophospholipase L1 (2-acylglycerophosphoethanolamine, n-C14:1) (LPLIPAL1E141)
   1-Acyl-sn-glycero-3-phosphoethanolamine (n-C14:1) + Water → sn-Glycero-3-phosphoethanolamine + proton + tetradecenoate (n-C14:1)  (cytosol)
   Genes: Aeromonas_bestiarum_S27_bc27__testmultiplegenomes.RAST.CDS.3057

121. Lysophospholipase L1 (2-acylglycerophosphoethanolamine, n-C16:0) (LPLIPAL1E160)
   1-Acyl-sn-glycero-3-phosphoethanolamine (n-C16:0) + Water → sn-Glycero-3-phosphoethanolamine + proton + Hexadecanoate (n-C16:0)  (cytosol)
   Genes: Aeromonas_bestiarum_S27_bc27__testmultiplegenomes.RAST.CDS.3057

122. Lysophospholipase L1 (2-acylglycerophosphoethanolamine, n-C16:1) (LPLIPAL1E161)
   1-Acyl-sn-glycero-3-phosphoethanolamine (n-C16:1) + Water → sn-Glycero-3-phosphoethanolamine + proton + Hexadecenoate (n-C16:1)  (cytosol)
   Genes: Aeromonas_bestiarum_S27_bc27__testmultiplegenomes.RAST.CDS.3057

123. Lysophospholipase L1 (2-acylglycerophosphoglycerol, n-C12:0) (LPLIPAL1G120)
   1-Acyl-sn-glycero-3-phosphoglycerol (n-C12:0) + Water → laurate + Glycerophosphoglycerol + proton  (cytosol)
   Genes: Aeromonas_bestiarum_S27_bc27__testmultiplegenomes.RAST.CDS.3057

124. Glycerophosphodiester phosphodiesterase (Glycerophosphoglycerol) (GPDDA4), EC 3.1.4.46
   Glycerophosphoglycerol + Water → Glycerol 3-phosphate + Glycerol + proton  (cytosol)
   Genes: Aeromonas_bestiarum_S27_bc27__testmultiplegenomes.RAST.CDS.4244

125. Lysophospholipase L1 (2-acylglycerophosphoglycerol, n-C14:0) (LPLIPAL1G140)
   1-Acyl-sn-glycero-3-phosphoglycerol (n-C14:0) + Water → Glycerophosphoglycerol + proton + tetradecanoate (n-C14:0)  (cytosol)
   Genes: Aeromonas_bestiarum_S27_bc27__testmultiplegenomes.RAST.CDS.3057

126. Lysophospholipase L1 (2-acylglycerophosphoglycerol, n-C14:1) (LPLIPAL1G141)
   1-Acyl-sn-glycero-3-phosphoglycerol (n-C14:1) + Water → Glycerophosphoglycerol + proton + tetradecenoate (n-C14:1)  (cytosol)
   Genes: Aeromonas_bestiarum_S27_bc27__testmultiplegenomes.RAST.CDS.3057

127. Lysophospholipase L1 (2-acylglycerophosphoglycerol, n-C16:0) (LPLIPAL1G160)
   1-Acyl-sn-glycero-3-phosphoglycerol (n-C16:0) + Water → Glycerophosphoglycerol + proton + Hexadecanoate (n-C16:0)  (cytosol)
   Genes: Aeromonas_bestiarum_S27_bc27__testmultiplegenomes.RAST.CDS.3057

128. Lysophospholipase L1 (2-acylglycerophosphoglycerol, n-C16:1) (LPLIPAL1G161)
   1-Acyl-sn-glycero-3-phosphoglycerol (n-C16:1) + Water → Glycerophosphoglycerol + proton + Hexadecenoate (n-C16:1)  (cytosol)
   Genes: Aeromonas_bestiarum_S27_bc27__testmultiplegenomes.RAST.CDS.3057

129. Lysophospholipase L1 (2-acylglycerophosphoglycerol, n-C18:0) (LPLIPAL1G180)
   1-Acyl-sn-glycero-3-phosphoglycerol (n-C18:0) + Water → Glycerophosphoglycerol + proton + octadecanoate (n-C18:0)  (cytosol)
   Genes: Aeromonas_bestiarum_S27_bc27__testmultiplegenomes.RAST.CDS.3057

130. Lysophospholipase L1 (2-acylglycerophosphoglycerol, n-C18:1) (LPLIPAL1G181)
   1-Acyl-sn-glycero-3-phosphoglycerol (n-C18:1) + Water → Glycerophosphoglycerol + proton + octadecenoate (n-C18:1)  (cytosol)
   Genes: Aeromonas_bestiarum_S27_bc27__testmultiplegenomes.RAST.CDS.3057

131. Lysophospholipase L2 (2-acylglycerophosphotidate, n-C12:0) (LPLIPAL2A120), EC 3.1.1.5
   2-dodecanoyl-sn-glycerol 3-phosphate + Water → laurate + Glycerol 3-phosphate + 2 proton  (cytosol)
   Genes: Aeromonas_bestiarum_S27_bc27__testmultiplegenomes.RAST.CDS.3057

132. Lysophospholipase L2 (2-acylglycerophosphotidate, n-C14:0) (LPLIPAL2A140), EC 3.1.1.5
   2-tetradecanoyl-sn-glycerol 3-phosphate + Water → Glycerol 3-phosphate + 2 proton + tetradecanoate (n-C14:0)  (cytosol)
   Genes: Aeromonas_bestiarum_S27_bc27__testmultiplegenomes.RAST.CDS.3057

133. Lysophospholipase L2 (2-acylglycerophosphotidate, n-C14:1) (LPLIPAL2A141), EC 3.1.1.5
   2-tetradec-7-enoyl-sn-glycerol 3-phosphate + Water → Glycerol 3-phosphate + 2 proton + tetradecenoate (n-C14:1)  (cytosol)
   Genes: Aeromonas_bestiarum_S27_bc27__testmultiplegenomes.RAST.CDS.3057

134. Lysophospholipase L2 (2-acylglycerophosphotidate, n-C16:0) (LPLIPAL2A160), EC 3.1.1.5
   2-hexadecanoyl-sn-glycerol 3-phosphate + Water → Glycerol 3-phosphate + 2 proton + Hexadecanoate (n-C16:0)  (cytosol)
   Genes: Aeromonas_bestiarum_S27_bc27__testmultiplegenomes.RAST.CDS.3057

135. Lysophospholipase L2 (2-acylglycerophosphotidate, n-C16:1) (LPLIPAL2A161)
   2-hexadec-9-enoyl-sn-glycerol 3-phosphate + Water → Glycerol 3-phosphate + 2 proton + Hexadecenoate (n-C16:1)  (cytosol)
   Genes: Aeromonas_bestiarum_S27_bc27__testmultiplegenomes.RAST.CDS.3057

136. Lysophospholipase L2 (2-acylglycerophosphotidate, n-C18:0) (LPLIPAL2A180), EC 3.1.1.5
   2-octadecanoyl-sn-glycerol 3-phosphate + Water → Glycerol 3-phosphate + 2 proton + octadecanoate (n-C18:0)  (cytosol)
   Genes: Aeromonas_bestiarum_S27_bc27__testmultiplegenomes.RAST.CDS.3057

137. Lysophospholipase L2 (2-acylglycerophosphotidate, n-C18:1) (LPLIPAL2A181)
   2-octadec-11-enoyl-sn-glycerol 3-phosphate + Water → Glycerol 3-phosphate + 2 proton + octadecenoate (n-C18:1)  (cytosol)
   Genes: Aeromonas_bestiarum_S27_bc27__testmultiplegenomes.RAST.CDS.3057

138. Lysophospholipase L2 (2-acylglycerophosphoethanolamine, n-C12:0) (LPLIPAL2E120)
   2-Acyl-sn-glycero-3-phosphoethanolamine (n-C12:0) + Water → laurate + sn-Glycero-3-phosphoethanolamine + proton  (cytosol)
   Genes: Aeromonas_bestiarum_S27_bc27__testmultiplegenomes.RAST.CDS.3057

139. Lysophospholipase L2 (2-acylglycerophosphoethanolamine, n-C14:0) (LPLIPAL2E140)
   2-Acyl-sn-glycero-3-phosphoethanolamine (n-C14:0) + Water → sn-Glycero-3-phosphoethanolamine + proton + tetradecanoate (n-C14:0)  (cytosol)
   Genes: Aeromonas_bestiarum_S27_bc27__testmultiplegenomes.RAST.CDS.3057

140. Lysophospholipase L2 (2-acylglycerophosphoethanolamine, n-C14:1) (LPLIPAL2E141)
   2-Acyl-sn-glycero-3-phosphoethanolamine (n-C14:1) + Water → sn-Glycero-3-phosphoethanolamine + proton + tetradecenoate (n-C14:1)  (cytosol)
   Genes: Aeromonas_bestiarum_S27_bc27__testmultiplegenomes.RAST.CDS.3057

141. Lysophospholipase L2 (2-acylglycerophosphoethanolamine, n-C16:0) (LPLIPAL2E160), EC 3.1.1.5
   2-Acyl-sn-glycero-3-phosphoethanolamine (n-C16:0) + Water → sn-Glycero-3-phosphoethanolamine + proton + Hexadecanoate (n-C16:0)  (cytosol)
   Genes: Aeromonas_bestiarum_S27_bc27__testmultiplegenomes.RAST.CDS.3057

142. Lysophospholipase L2 (2-acylglycerophosphoethanolamine, n-C16:1) (LPLIPAL2E161)
   2-Acyl-sn-glycero-3-phosphoethanolamine (n-C16:1) + Water → sn-Glycero-3-phosphoethanolamine + proton + Hexadecenoate (n-C16:1)  (cytosol)
   Genes: Aeromonas_bestiarum_S27_bc27__testmultiplegenomes.RAST.CDS.3057

143. Lysophospholipase L2 (2-acylglycerophosphoethanolamine, n-C18:0) (LPLIPAL2E180), EC 3.1.1.5
   2-Acyl-sn-glycero-3-phosphoethanolamine (n-C18:0) + Water → sn-Glycero-3-phosphoethanolamine + proton + octadecanoate (n-C18:0)  (cytosol)
   Genes: Aeromonas_bestiarum_S27_bc27__testmultiplegenomes.RAST.CDS.3057

144. Lysophospholipase L2 (2-acylglycerophosphoethanolamine, n-C18:1) (LPLIPAL2E181)
   2-Acyl-sn-glycero-3-phosphoethanolamine (n-C18:1) + Water → sn-Glycero-3-phosphoethanolamine + proton + octadecenoate (n-C18:1)  (cytosol)
   Genes: Aeromonas_bestiarum_S27_bc27__testmultiplegenomes.RAST.CDS.3057

145. Lysophospholipase L2 (2-acylglycerophosphoglycerol, n-C12:0) (LPLIPAL2G120)
   2-Acyl-sn-glycero-3-phosphoglycerol (n-C12:0) + Water → laurate + Glycerophosphoglycerol + proton  (cytosol)
   Genes: Aeromonas_bestiarum_S27_bc27__testmultiplegenomes.RAST.CDS.3057

146. Lysophospholipase L2 (2-acylglycerophosphoglycerol, n-C14:0) (LPLIPAL2G140)
   2-Acyl-sn-glycero-3-phosphoglycerol (n-C14:0) + Water → Glycerophosphoglycerol + proton + tetradecanoate (n-C14:0)  (cytosol)
   Genes: Aeromonas_bestiarum_S27_bc27__testmultiplegenomes.RAST.CDS.3057

147. Lysophospholipase L2 (2-acylglycerophosphoglycerol, n-C14:1) (LPLIPAL2G141)
   2-Acyl-sn-glycero-3-phosphoglycerol (n-C14:1) + Water → Glycerophosphoglycerol + proton + tetradecenoate (n-C14:1)  (cytosol)
   Genes: Aeromonas_bestiarum_S27_bc27__testmultiplegenomes.RAST.CDS.3057

148. Lysophospholipase L2 (2-acylglycerophosphoglycerol, n-C16:0) (LPLIPAL2G160)
   2-Acyl-sn-glycero-3-phosphoglycerol (n-C16:0) + Water → Glycerophosphoglycerol + proton + Hexadecanoate (n-C16:0)  (cytosol)
   Genes: Aeromonas_bestiarum_S27_bc27__testmultiplegenomes.RAST.CDS.3057

149. Lysophospholipase L2 (2-acylglycerophosphoglycerol, n-C16:1) (LPLIPAL2G161)
   2-Acyl-sn-glycero-3-phosphoglycerol (n-C16:1) + Water → Glycerophosphoglycerol + proton + Hexadecenoate (n-C16:1)  (cytosol)
   Genes: Aeromonas_bestiarum_S27_bc27__testmultiplegenomes.RAST.CDS.3057

150. Lysophospholipase L2 (2-acylglycerophosphoglycerol, n-C18:0) (LPLIPAL2G180)
   2-Acyl-sn-glycero-3-phosphoglycerol (n-C18:0) + Water → Glycerophosphoglycerol + proton + octadecanoate (n-C18:0)  (cytosol)
   Genes: Aeromonas_bestiarum_S27_bc27__testmultiplegenomes.RAST.CDS.3057

151. Lysophospholipase L2 (2-acylglycerophosphoglycerol, n-C18:1) (LPLIPAL2G181)
   2-Acyl-sn-glycero-3-phosphoglycerol (n-C18:1) + Water → Glycerophosphoglycerol + proton + octadecenoate (n-C18:1)  (cytosol)
   Genes: Aeromonas_bestiarum_S27_bc27__testmultiplegenomes.RAST.CDS.3057

152. Malonyl-ACP synthase (MALACPS)
   Acetoacetyl-ACP + Carbon dioxide + Coenzyme A → Acetyl-CoA + proton + Malonyl-[acyl-carrier protein]  (cytosol)
   Genes: Aeromonas_bestiarum_S27_bc27__testmultiplegenomes.RAST.CDS.2066 or Aeromonas_bestiarum_S27_bc27__testmultiplegenomes.RAST.CDS.723